EMBL GEMs Scytonema tolypothrichoides VB 61278: Glutamate metabolism
Organism: Scytonema tolypothrichoides VB 61278
4 reactions and 4 genes.
The model file names no subsystems; reactions are grouped by the subsystem or pathway that their identifiers have in BiGG, VMH, KEGG or MetaCyc, so a group may be only a fragment of its pathway.

1. Glutamine synthetase, EC 6.3.1.2
   ATP + L-Glutamate + Ammonium -> ADP + L-Glutamine + H+ + Phosphate  (cytosol)
   Genes: WP_048870536.1 or WP_052486132.1

2. Glutaminase, EC 6.3.5.5
   L-Glutamine + H2O -> L-Glutamate + Ammonium  (cytosol)
   Genes: WP_048867119.1

3. Glutamate dehydrogenase  NAD, EC 1.4.1.4
   L-Glutamate + H2O + NAD+ -> 2-Oxoglutarate + H+ + NADH + Ammonium  (cytosol)
   Genes: WP_048869606.1

4. Glutamate dehydrogenase (NADP), EC 1.4.1.4
   L-Glutamate + H2O + NADP+ <-> 2-Oxoglutarate + H+ + NADPH + Ammonium  (cytosol)
   Genes: WP_048869606.1

Genes: WP_048870536.1, WP_052486132.1, WP_048869606.1, WP_048867119.1